Carbohydrate-active enzymes of one genome, by CAZy family (locus or protein name [GenBank protein]).
Glycoside Hydrolases (GH) in 1 proteins; GlycosylTransferases (GT) in 15 proteins; Carbohydrate Esterases (CE) in 1 proteins; Carbohydrate-Binding Modules (CBM) in 1 proteins

GH23
  GFV14_00239 (MltC) [UDG80764.1]
GT2
  GFV14_00646 (ArnC) [UDG81128.1]
  GFV14_00014 [UDG80562.1]
  GFV14_00197 [UDG80725.1]
GT4
  GFV14_00196 (RfaG) [UDG80724.1]
GT8
  GFV14_00193 (Gspa_1) [UDG80721.1]
  GFV14_00194 (Gspa_2) [UDG80722.1]
GT9
  GFV14_00029 (RfaC) [UDG80576.1]
  GFV14_00198 (RfaQ) [UDG80726.1]
  GFV14_00028 (RfaF) [UDG80575.1]
GT19
  GFV14_00126 (LpxB) [UDG80665.1]
GT28
  GFV14_00216 (MurG) [UDG80742.1]
GT30
  GFV14_00031 (WaaA) [UDG80578.1]
GT83
  GFV14_00669 (Arnt_2) [UDG81148.1]
  GFV14_00643 (Arnt_1) [UDG81125.1]
GT119
  GFV14_00217 (FtsW) [UDG80743.1]
CE11
  GFV14_00210 (LpxC) [UDG80736.1]
CBM50
  GFV14_00255 (NlpD) [UDG80778.1]

Together, these records describe Candidatus Hartigia pinicola isolate Ad13-065.